FAD biosynthesis in Rhizobium album

Class: Cofactor biosynthesis. Proteins placed by automatic annotation (unreviewed entries).

Sub-pathway: FAD from FMN
Step 1 of 1: FAD synthase (EC 2.7.7.2); riboflavin kinase (EC 2.7.1.26). Genes: DEM27_01865 (A0A2U2DXL8)
  FMN + ATP + H(+) = FAD + diphosphate [RHEA:17237]
  riboflavin + ATP = FMN + ADP + H(+) [RHEA:14357]
